Organism: Exiguobacterium sibiricum 255-15, genome GCF_000019905.1 (Bacilli); 1 of 2 orthologous groups of one pathway present.

- AsnA, Asparagine synthetase A (COG2502; EC 6.3.1.1): EXIG_RS03160 (WP_012369487.1, 324 aa)
Not found in this genome: AsnB (COG0367)

Pathway or system: Asparagine biosynthesis.
